# Riboflavin metabolism - Nyctereutes procyonoides (raccoon dog)
KEGG pathway npo00740
Organism: Nyctereutes procyonoides (raccoon dog) (Eukaryotes > Animals > Mammals > Carnivora)
Derived from the reference map by orthology, which does not show that the pathway is active here.
Class: Metabolism > Metabolism of cofactors and vitamins

[Reactions]
- Riboflavin => FMN. ATP + Riboflavin <=> ADP + FMN (R00549, EC 2.7.1.26). Catalysed by riboflavin kinase: RFK (129500849).
- FMN => FAD. ATP + FMN <=> Diphosphate + FAD (R00161, EC 2.7.7.2). Catalysed by FAD synthetase: FLAD1 (129508770).
- FMN => Riboflavin. FMN + H2O <=> Riboflavin + Orthophosphate (R00548, EC 3.1.3.2). Catalysed by tartrate-resistant acid phosphatase type 5: ACP5 (129521904); low molecular weight phosphotyrosine protein phosphatase: ACP1 (129511031); lysosomal acid phosphatase: ACP2 (129499098).
- Riboflavin => Reduced riboflavin. Reduced riboflavin + NADP+ <=> Riboflavin + NADPH + H+ (R05707, EC 1.5.1.30). Catalysed by biliverdin reductase / flavin reductase: BLVRB (129500870).
- FAD => FMN. FAD + H2O <=> AMP + FMN (R00160, EC 3.6.1.9). Catalysed by ectonucleotide pyrophosphatase/phosphodiesterase family member 1/3: ENPP1 (129509245), 129512935.
- FAD => FADH2. FAD + NADPH + H+ <=> FADH2 + NADP+ (R09520, EC 1.5.1.30). Catalysed by biliverdin reductase / flavin reductase: BLVRB.
